EMBL GEMs Hyphomonas jannaschiana VP2: Murein Recycling
Organism: Hyphomonas jannaschiana VP2
29 reactions and 17 genes.
The model file names no subsystems; reactions are grouped by the subsystem or pathway that their identifiers have in BiGG, VMH, KEGG or MetaCyc, so a group may be only a fragment of its pathway.

1. Murein D,D-endopeptidase (murein4px4px4p) (periplasm) (MDDEP4pp)
   H2O + Three disacharide linked murein units (tetrapeptide crosslinked tetrapeptide (A2pm->D-ala) & tetrapeptide corsslinked tetrapeptide (A2pm->D-ala)) (middle of chain) -> Three disacharide linked murein units (tetrapeptide crosslinked tetrapeptide (A2pm->D-ala), one uncrosslinked tetrapaptide) (middle of chain)  (periplasm)

2. Murein lytic transglycosylase (murein4px4p4p) (periplasm) (MLTGY4pp)
   Three disacharide linked murein units (tetrapeptide crosslinked tetrapeptide (A2pm->D-ala), one uncrosslinked tetrapaptide) (middle of chain) -> N-Acetyl-D-glucosamine(anhydrous)N-Acetylmuramyl-tetrapeptide + Two disacharide linked murein units, tetrapeptide corsslinked tetrapeptide (A2pm->D-ala) (middle of chain)  (periplasm)
   Genes: WP_035581360.1 or WP_081814659.1 or WP_081814745.1

3. N-Acetyl-D-glucosamine(anhydrous)N-Acetylmuramyl-tetrapeptide amidase (periplasm) (AGM4PApp)
   N-Acetyl-D-glucosamine(anhydrous)N-Acetylmuramyl-tetrapeptide + H2O -> L-alanine-D-glutamate-meso-2,6-diaminoheptanedioate-D-alanine + N-Acetyl-D-glucosamine(anhydrous)N-Acetylmuramic acid  (periplasm)
   Genes: WP_051597582.1 or WP_051597853.1

4. Tetrapeptide (LalaDgluMdapDala) transport via ABC system (periplasm) (4PEPTabcpp)
   ATP [cytosol] + H2O [cytosol] + L-alanine-D-glutamate-meso-2,6-diaminoheptanedioate-D-alanine [periplasm] -> L-alanine-D-glutamate-meso-2,6-diaminoheptanedioate-D-alanine [cytosol] + ADP [cytosol] + H+ [cytosol] + Phosphate [cytosol]

5. Tetrapeptide L,D-carboxypeptidase (4PCP)
   L-alanine-D-glutamate-meso-2,6-diaminoheptanedioate-D-alanine + H2O -> L-alanine-D-glutamate-meso-2,6-diaminoheptanedioate + D-Alanine  (cytosol)
   Genes: WP_035577719.1

6. L-alanyl-gamma-D-glutamyl-meso-diaminopimelate hydrolase (LADGMDH)
   L-alanine-D-glutamate-meso-2,6-diaminoheptanedioate + H2O -> Meso-2,6-Diaminoheptanedioate + L-alanine-D-glutamate  (cytosol)

7. L-alanyl-gamma-glutamate epimerase (ALAGLUE), EC 5.1.1.20
   L-alanine-D-glutamate <-> L-alanine-L-glutamate  (cytosol)
   Genes: WP_035577871.1

8. L-alanyl-gamma-L-glutamate peptidase (LALGP), EC 3.4.13.18
   L-alanine-L-glutamate + H2O -> L-Alanine + L-Glutamate  (cytosol)

9. UDP-N-acetylmuramate:L-alanyl-gamma-D-glutamyl-meso-diaminopimelate ligase (UM3PL)
   L-alanine-D-glutamate-meso-2,6-diaminoheptanedioate + ATP + UDP-N-acetylmuramate -> ADP + H+ + Phosphate + UDP-N-acetylmuramoyl-L-alanyl-D-gamma-glutamyl-meso-2,6-diaminopimelate  (cytosol)

10. GlcNAc-anhMurNAc transport in via proton symport (periplasm) (AGMt2pp)
   N-Acetyl-D-glucosamine(anhydrous)N-Acetylmuramic acid [periplasm] + H+ [periplasm] -> N-Acetyl-D-glucosamine(anhydrous)N-Acetylmuramic acid [cytosol] + H+ [cytosol]
   Genes: WP_051597669.1

11. N-Acetyl-D-glucosamine(anhydrous)N-Acetylmuramyl beta -1,4-N-acetylglucosaminidase (AGMH)
   N-Acetyl-D-glucosamine(anhydrous)N-Acetylmuramic acid + H2O -> N-Acetyl-D-glucosamine + 1,6-anhydrous-N-Acetylmuramate  (cytosol)
   Genes: WP_051597727.1

12. N-acetylglucosamine kinase (ACGAMK), EC 2.7.1.59
   N-Acetyl-D-glucosamine + ATP -> N-Acetyl-D-glucosamine 6-phosphate + ADP + H+  (cytosol)

13. 1,6-anhydrous-N-Acetylmuramate kinase (ANHMK)
   1,6-anhydrous-N-Acetylmuramate + ATP + H2O -> N-acetylmuramate 6-phosphate + ADP + H+  (cytosol)
   Genes: WP_081814735.1

14. GlcNAc-anhMurNAc tetrapeptide transport in via proton symport (periplasm) (AGM4Pt2pp)
   N-Acetyl-D-glucosamine(anhydrous)N-Acetylmuramyl-tetrapeptide [periplasm] + H+ [periplasm] -> N-Acetyl-D-glucosamine(anhydrous)N-Acetylmuramyl-tetrapeptide [cytosol] + H+ [cytosol]
   Genes: WP_051597669.1

15. N-Acetyl-D-glucosamine(anhydrous)N-Acetylmuramyl-tetrapeptide amidase (AGM4PA)
   N-Acetyl-D-glucosamine(anhydrous)N-Acetylmuramyl-tetrapeptide + H2O -> L-alanine-D-glutamate-meso-2,6-diaminoheptanedioate-D-alanine + N-Acetyl-D-glucosamine(anhydrous)N-Acetylmuramic acid  (cytosol)
   Genes: WP_035577259.1 or WP_051597853.1

16. N-Acetyl-D-glucosamine(anhydrous)N-Acetylmuramyl-tetrapeptide L,D-carboxypeptidase (AGM4PCP)
   N-Acetyl-D-glucosamine(anhydrous)N-Acetylmuramyl-tetrapeptide + H2O -> D-Alanine + N-Acetyl-D-glucosamine(anhydrous)N-Acetylmuramyl-tripeptide  (cytosol)
   Genes: WP_035577719.1

17. N-Acetyl-D-glucosamine(anhydrous)N-Acetylmuramyl-tripeptide amidase (AGM3PA)
   N-Acetyl-D-glucosamine(anhydrous)N-Acetylmuramyl-tripeptide + H2O -> L-alanine-D-glutamate-meso-2,6-diaminoheptanedioate + N-Acetyl-D-glucosamine(anhydrous)N-Acetylmuramic acid  (cytosol)
   Genes: WP_035577259.1 or WP_051597853.1

18. N-Acetyl-D-glucosamine(anhydrous)N-Acetylmuramyl-tripeptide beta -1,4-N-acetylglucosaminidase (AGM3PH)
   N-Acetyl-D-glucosamine(anhydrous)N-Acetylmuramyl-tripeptide + H2O -> N-Acetyl-D-glucosamine + 1,6-anhydrous-N-Acetylmuramyl-tripeptide  (cytosol)
   Genes: WP_051597727.1

19. Anhydrous-N-Acetylmuramyl-tripeptide amidase (AM3PA)
   1,6-anhydrous-N-Acetylmuramyl-tripeptide + H2O -> L-alanine-D-glutamate-meso-2,6-diaminoheptanedioate + 1,6-anhydrous-N-Acetylmuramate  (cytosol)
   Genes: WP_035577259.1 or WP_051597853.1

20. N-Acetyl-D-glucosamine(anhydrous)N-Acetylmuramyl-tetrapeptide beta -1,4-N-acetylglucosaminidase (AGM4PH)
   N-Acetyl-D-glucosamine(anhydrous)N-Acetylmuramyl-tetrapeptide + H2O -> N-Acetyl-D-glucosamine + 1,6-anhydrous-N-Acetylmuramyl-tetrapeptide  (cytosol)
   Genes: WP_051597727.1

21. Anhydrous-N-Acetylmuramyl-tetrapeptide amidase (AM4PA)
   1,6-anhydrous-N-Acetylmuramyl-tetrapeptide + H2O -> L-alanine-D-glutamate-meso-2,6-diaminoheptanedioate-D-alanine + 1,6-anhydrous-N-Acetylmuramate  (cytosol)
   Genes: WP_035577259.1 or WP_051597853.1

22. Anhydrous-N-Acetylmuramyl-tetrapeptide L,D-carboxypeptidase (AM4PCP)
   1,6-anhydrous-N-Acetylmuramyl-tetrapeptide + H2O -> D-Alanine + 1,6-anhydrous-N-Acetylmuramyl-tripeptide  (cytosol)
   Genes: WP_035577719.1

23. Murein D,D-endopeptidase (murein4px4p) (periplasm) (MDDEP1pp)
   H2O + Two disacharide linked murein units, tetrapeptide corsslinked tetrapeptide (A2pm->D-ala) (middle of chain) -> Two linked disacharide tetrapeptide murein units (uncrosslinked, middle of chain)  (periplasm)

24. Murein lytic transglycosylase (murein4p4p) (periplasm) (MLTGY1pp)
   Two linked disacharide tetrapeptide murein units (uncrosslinked, middle of chain) -> 2 N-Acetyl-D-glucosamine(anhydrous)N-Acetylmuramyl-tetrapeptide  (periplasm)
   Genes: WP_035581360.1 or WP_081814659.1 or WP_081814745.1

25. Murein L,D-endopeptidase (murein5px3p) (periplasm) (MLDEP2pp)
   H2O + Two disacharide linked murein units, pentapeptide corsslinked tripeptide (A2pm->A2pm) (middle of chain) -> Two linked disacharide pentapeptide and tripeptide murein units (uncrosslinked, middle of chain)  (periplasm)
   Genes: WP_035582136.1 or WP_035582139.1 or WP_035583551.1 or WP_035584052.1 or WP_051597467.1 or WP_081814432.1

26. Murein lytic transglycosylase (murein4p3p) (periplasm) (MLTGY2pp)
   Two linked disacharide tetrapeptide and tripeptide murein units (uncrosslinked, middle of chain) -> N-Acetyl-D-glucosamine(anhydrous)N-Acetylmuramyl-tripeptide + N-Acetyl-D-glucosamine(anhydrous)N-Acetylmuramyl-tetrapeptide  (periplasm)
   Genes: WP_035581360.1 or WP_081814659.1 or WP_081814745.1

27. N-Acetyl-D-glucosamine(anhydrous)N-Acetylmuramyl-tripeptide amidase (periplasm) (AGM3PApp)
   N-Acetyl-D-glucosamine(anhydrous)N-Acetylmuramyl-tripeptide + H2O -> L-alanine-D-glutamate-meso-2,6-diaminoheptanedioate + N-Acetyl-D-glucosamine(anhydrous)N-Acetylmuramic acid  (periplasm)
   Genes: WP_051597582.1 or WP_051597853.1

28. GlcNAc-anhMurNAc tripeptide transport in via proton symport (periplasm) (AGM3Pt2pp)
   N-Acetyl-D-glucosamine(anhydrous)N-Acetylmuramyl-tripeptide [periplasm] + H+ [periplasm] -> N-Acetyl-D-glucosamine(anhydrous)N-Acetylmuramyl-tripeptide [cytosol] + H+ [cytosol]
   Genes: WP_051597669.1

29. Murein lytic transglycosylase (murein3p3p) (periplasm) (MLTGY3pp)
   Two linked disacharide tripeptide murein units (uncrosslinked, middle of chain) -> 2 N-Acetyl-D-glucosamine(anhydrous)N-Acetylmuramyl-tripeptide  (periplasm)
   Genes: WP_035581360.1 or WP_081814659.1 or WP_081814745.1

Genes: WP_035577719.1, WP_035577259.1, WP_051597853.1, WP_051597582.1, WP_051597727.1, WP_051597669.1, WP_035577871.1, WP_081814735.1, WP_035582136.1, WP_035582139.1, WP_035583551.1, WP_035584052.1, WP_051597467.1, WP_081814432.1, WP_035581360.1, WP_081814659.1, WP_081814745.1